Metabolic network rhea_YERPE of Yersinia pestis: one group of reactions.

- nitric oxide dioxygenase: 2 nitric oxide + NADH + 2 O2 <=> NAD(+) + H(+) + 2 nitrate [generic compartment 1]. Genes: YPO2908
- nitric oxide dioxygenase: 2 nitric oxide + NADPH + 2 O2 <=> NADP(+) + H(+) + 2 nitrate [generic compartment 1]. Genes: YPO2908
- alkanesulfonate monooxygenase: FMNH2 + an alkanesulfonate + O2 <=> FMN + an aldehyde + sulfite + H2O [generic compartment 1]. Genes: YPO3625

Group: Oxidoreductases: acting on paired donors, with incorporation or reduction of molecular oxygen. The oxygen incorporated need not be derived from O2 (EC 1.14)
